Organism: Phanerochaete carnosa HHB-10118-sp. Proteins placed by automatic annotation (unreviewed entries).

Sub-pathway: phosphatidylethanolamine from CDP-diacylglycerol
Step 2 of 2: phosphatidylserine decarboxylase (EC 4.1.1.65). Genes: PSD1 (PHACADRAFT_109032, K5VNW0), PSD2 (PHACADRAFT_253246, K5W4A7)
  a 1,2-diacyl-sn-glycero-3-phospho-L-serine + H(+) = a 1,2-diacyl-sn-glycero-3-phosphoethanolamine + CO2 [RHEA:20828]

Not placed at a step:
Other members. Genes: PHACADRAFT_259940 (K5UU49), PHACADRAFT_91208 (K5W004)

Pathway: phosphatidylethanolamine biosynthesis (phospholipid metabolism) in Phanerochaete carnosa HHB-10118-sp.
